Organism: Dioscorea dumetorum
Source: MapMan bin assignment (PLAZA 5.0)

Genes assigned to this bin (1):
- DDU539G0078

MapMan bin: Amino acid metabolism > biosynthesis > pyruvate family > alanine > alanine aminotransferase
Identifier: 4.1.3.1.1
Parent bin: Amino acid metabolism > biosynthesis > pyruvate family > alanine
